EMBL GEMs Oceanospirillum multiglobuliferum ATCC 33336: Glyoxylate Metabolism
Organism: Oceanospirillum multiglobuliferum ATCC 33336
3 reactions and 2 genes.
The model file names no subsystems; reactions are grouped by the subsystem or pathway that their identifiers have in BiGG, VMH, KEGG or MetaCyc, so a group may be only a fragment of its pathway.

1. Glycerate kinase, EC 2.7.1.31
   ATP + (R)-Glycerate → 3-Phospho-D-glycerate + ADP + H+  (cytosol)
   Genes: WP_078744930.1

2. Glycolate dehydrogenase (NAD), EC 1.1.1.79
   Glyoxylate + H+ + NADH → Glycolate + NAD+  (cytosol)
   Genes: WP_078745774.1

3. Glycolate dehydrogenase (NADP), EC 1.1.1.79
   Glyoxylate + H+ + NADPH → Glycolate + NADP+  (cytosol)
   Genes: WP_078745774.1

Genes: WP_078744930.1, WP_078745774.1